Butanoate metabolism in Lachnospiraceae nov ERR2230056
Subsystem of AGORA2 Lachnospiraceae nov ERR2230056, a genome-scale metabolic model of Lachnospiraceae nov ERR2230056, version 2.01. It holds 4 reactions and 4 genes.
Reactions are grouped by the subsystem they have in other AGORA2 strains.

1. acyl-CoA dehydrogenase (butanoyl-CoA), EC 1.3.8.1
   crotonoyl-CoA(4-) + H+ + NADH <=> Butanoyl-CoA + NAD+  (cytoplasm)
   Genes: ERR2230056.contigs.RAST.CDS.3049
   MetaNetX MNXR410

2. Phosphate butyryltransferase (EC 2.3.1.19)
   Butanoyl-CoA + phosphate <=> Butanoyl phosphate + CoA  (cytoplasm)
   Genes: ERR2230056.contigs.RAST.CDS.546
   MetaNetX MNXR5821

3. Butyrate kinase, reversible, EC 2.7.2.7
   ATP + Butyrate <=> ADP + Butanoyl phosphate  (cytoplasm)
   Genes: ERR2230056.contigs.RAST.CDS.547
   MetaNetX MNXR6040

4. acetoacetyl-CoA reductase reversible
   Acetoacetyl-CoA + H+ + NADPH => (S)-3-hydroxybutanoyl-CoA(4-) + NADP+  (cytoplasm)
   Genes: ERR2230056.contigs.RAST.CDS.3048

Genes: ERR2230056.contigs.RAST.CDS.3049, ERR2230056.contigs.RAST.CDS.547, ERR2230056.contigs.RAST.CDS.546, ERR2230056.contigs.RAST.CDS.3048